A KEGG organism pathway
Organism: Streptococcus lingualis (Prokaryotes > Bacteria > Bacilli > Streptococcus)
Genes are placed on KEGG's reference pathway by orthology. The organism may not use every step.
Only part of this genome's gene assignments is listed here.

## Genes
- ligA (SM123_06570): DNA ligase (NAD+) [K01972; EC 6.5.1.2]
- polA (SM123_00195): DNA polymerase I [K02335; EC 2.7.7.7]
- mutY (SM123_05900): A/G-specific adenine glycosylase [K03575; EC 3.2.2.31]
- recJ (SM123_04345): single-stranded-DNA-specific exonuclease [K07462; EC 3.1.-.-]
- mutM (SM123_03420): formamidopyrimidine-DNA glycosylase [K10563; EC 3.2.2.23, 4.2.99.18]
- nth (SM123_07460): endonuclease III [K10773; EC 3.2.2.-, 4.2.99.18]

The pathway described above: Base excision repair - Streptococcus lingualis
KEGG pathway slin03410
Class: Genetic Information Processing > Replication and repair
